Organism: Fusarium denticulatum. Proteins placed by automatic annotation (unreviewed entries).

Other members. Genes: FDENT_12475 (A0A8H5T578), FDENT_7884 (A0A8H5U654), FDENT_6179 (A0A8H5U7T3), FDENT_5740 (A0A8H5U9U8), FDENT_5830 (A0A8H5UCZ2), FDENT_14094 (A0A8H5WH62), FDENT_7942 (A0A8H5WZT6), FDENT_6011 (A0A8H5X828), FDENT_6187 (A0A8H5X8N8), FDENT_4970 (A0A8H5X961), FDENT_5463 (A0A8H5X986), FDENT_1283 (A0A8H5XID5), FDENT_3377 (A0A8H6CSI9), FDENT_2756 (A0A8H6CUL6), FDENT_714 (A0A8H6CWR2), FDENT_28 (A0A8H6CXS7)

Pathway: glycosylphosphatidylinositol-anchor biosynthesis (glycolipid biosynthesis) in Fusarium denticulatum.
